steviol glucoside biosynthesis (rebaudioside A biosynthesis)

Organism: Manihot esculenta
Source: CassavaCyc table of unknown date (computationally predicted pathway/genome database)

Steps:
1. steviol + UDP-α-D-glucose => 19-O-β-glucopyranosyl-steviol + UDP + H+ (EC 2.4.1; RXN-13520)
   enzyme: steviol 19-O-UDP glucosyltransferase, encoded by Manes.13G056700
2. steviol + UDP-α-D-glucose => steviolmonoside + UDP + H+ (EC 2.4.1; RXN-13511)
   no enzyme is linked to this step in the database
3. steviolmonoside + UDP-α-D-glucose => steviolbioside + UDP + H+ (EC 2.4.1; RXN-13513)
   no enzyme is linked to this step in the database
4. steviolbioside + UDP-α-D-glucose => rebaudioside B + UDP + H+ (EC 2.4.1; RXN-13516)
   no enzyme is linked to this step in the database
5. rebaudioside B + UDP-α-D-glucose => rebaudioside A + UDP + H+ (EC 2.4.1; RXN-13518)
   enzyme: bebaudioside B 19-O-UDP glucosyltransferase, encoded by Manes.13G056700
6. steviolmonoside + UDP-α-D-glucose => rubusoside + UDP + H+ (EC 2.4.1; RXN-13512)
   enzyme: steviolmonoside 19-O-UDP glucosyltransferase, encoded by Manes.13G056700
   follows step 2
7. 19-O-β-glucopyranosyl-steviol + UDP-α-D-glucose => rubusoside + UDP + H+ (EC 2.4.1; RXN-13521)
   no enzyme is linked to this step in the database
   follows step 1
8. rubusoside + UDP-α-D-glucose => stevioside + UDP + H+ (EC 2.4.1; RXN-13515)
   no enzyme is linked to this step in the database
   follows step 6
9. steviolbioside + UDP-α-D-glucose => stevioside + UDP + H+ (EC 2.4.1; RXN-13514)
   enzyme: steviolbioside 19-O-UDP glucosyltransferase, encoded by Manes.13G056700
   follows step 3
10. stevioside + UDP-α-D-glucose => rebaudioside A + UDP + H+ (EC 2.4.1; RXN-13517)
   no enzyme is linked to this step in the database
   follows step 8

Genes (1): Manes.13G056700

Identifier: PWY-7071
Pathway class: Diterpenoid Biosynthesis
Evidence in the reference record: computational

Summary (from the reference record of this pathway):
Steviol glucosides are the sweet principles found in Stevia rebaundiana and are worldwide increasingly used as natural, low-calorie sweeteners that substitute for sucrose to counteract growing incidence of obesity and diabetes. Stevioside has been reported to be 300 times sweeter than sucrose [PMID 18556105]. The main steviol glucosides stevioside and rebaudioside A are also thermostable making them suitable for use in cooked foods. Because of the extensive use of steviol glucosides in human health and food these compounds have been thoroughly investigated and found to be neither genotoxic [PMID 19427890] [PMID 18556105] nor carcinogen or toxic in reproduction processes and have been approved for diabetes patients [PMID 22492420] [PMID 18555575] [PMID 14561506]. Steviol glucosides have also been reported to be effective in various in vitro anticancer tests acting as chemopreventive agents for chemical carcinogenesis [PMID 19131254] and offer therapeutic benefits through anti-inflammatory and immunomodulatory actions [PMID 19000919]. The steviol glucosides have been found to be efficient scavengers of reactive oxygen species (ROS) indicating their involvement in the antioxidant defense strategy of plants to thwart oxidative stress [PMID 21043580]. All the glucosidic derivatives of steviol (see steviol biosynthesis) shown in the steviol glucoside biosynthesis (rebaudioside A biosynthesis) have been detected in varying amounts in Stevia rebaundiana [PMID 21417451] [PMID 20102764]. Three out of four UDP glucosyltransferases involved in the steviol glucoside biosynthesis have been isolated from EST collections and shown to regio-selectively glucosylate multiple steps in the pathway [PMID 15610349] [PMID 16667943] [PMID 7646064]. The recombinant UTG85C2 glucosylated the C-13 hydroxyl group catalyzing the conversion of steviol to steviolmonoside [PMID 15610349] and was also capable to act in tandem with an endogenous Arabidopsis enzyme to glucosylate 19-O-β-glucopyranosyl-steviol forming rubusoside [PMID 16786291]. UTG74G1 acted on the C-19-hydroxyl of the C-4 carboxyl group catalyzing the formation of the corresponding glucosyl esters. UTG74G1 exhibited multiple glucosylation activities towards steviol forming 19-O-β-glucopyranosyl-steviol, steviolmonoside resulting in rubusoside synthesis and the glucosylation of steviolbioside producing stevioside [PMID 15610349]. The last characterized UTG, i.e. UTG76G1 was shown to transfer glucose to the C-2' and C-3' of the 13-O-glucose and catalyzed the glucosylation of steviolbioside forming rebaudioside B, and stevioside resulting in the production of rebaudioside A. The remaining fourth, and so far unidentified UGT is thought to be involved in the glucosylation of steviolmonoside producing steviolbioside and rubusoside glucosylation which would form stevioside [PMID 15610349]. The main route from steviol towards rebaudioside A based on the existing biochemical data has been proposed to be steviol to steviolmonoside, steviolbioside, stevioside and finally rebaudioside A. Steviobioside seems to be an common intermediate of two routes leading to rebaudioside A, one via stevioside and the other having rebaudioside B as intermediate [PMID 15610349]. Based on the correlation of transcripts and steviol glucoside accumulation the entry reaction catalyzed by UTG85C2 has been proposed to be the rate-limiting step of the pathway [PMID 21477883].
